Organism: Amborella trichopoda

Inferred computationally, by protein orthology, from the curated rice pathway; names of forms and residue numbers follow that pathway's proteins.

Steps (the source gives no order; links and order are inferred where one step's product is used by another):

Reaction 1: Sedoheptulose-bisphosphatase
Inputs: H2O + D-sedoheptulose-1,7-bisphosphate
Outputs: Pi + D-sedoheptulose-7-phosphate
Location: plastid stroma
Enzyme or catalyst: SBPASE, sedoheptulose-bisphosphatase activity (EC 3.1.3.37)
Where:
  D-sedoheptulose-1,7-bisphosphate = sedoheptulose 1,7-bisphosphate(4-)
  D-sedoheptulose-7-phosphate = sedoheptulose 7-phosphate(2-)
Leads to: step 2

Reaction 2: Transketolase
Inputs: D-glyceraldehyde-3-phosphate + D-sedoheptulose-7-phosphate
Outputs: D-ribose-5-phosphate + D-xylulose-5-phosphate
Location: plastid stroma
Enzyme or catalyst: Homologues of transketolase (LOC_OS06G04270.1), transketolase activity (EC 2.2.1.1)
Where:
  D-glyceraldehyde-3-phosphate = glyceraldehyde 3-phosphate
  D-ribose-5-phosphate = aldehydo-D-ribose 5-phosphate
  Homologues of transketolase (LOC_OS06G04270.1) = any of LOC18423165, LOC18434690
Leads to: step 12, step 3

Reaction 3: Ribose 5-phosphate epimerase
Inputs: D-ribose-5-phosphate
Outputs: D-ribulose-5-phosphate
Location: plastid stroma
Enzyme or catalyst: Ribose-5-phosphate isomerase, ribose-5-phosphate isomerase activity (EC 5.3.1.6)
Where:
  Ribose-5-phosphate isomerase = any of LOC18427310, Homologues of ribose-5-phosphate isomerase A (LOC_OS07G08030.1), RSW10
  Homologues of ribose-5-phosphate isomerase A (LOC_OS07G08030.1) = any of LOC18429622, LOC18443034
Leads to: step 4

Reaction 4: Phosphoribulokinase
Inputs: D-ribulose-5-phosphate + ATP
Outputs: D-ribulose-1,5-bisphosphate + ADP
Location: plastid stroma
Enzyme or catalyst: PRK, phosphoribulokinase activity (EC 2.7.1.19)
Where:
  D-ribulose-1,5-bisphosphate = D-ribose 1,5-bisphosphate
Leads to: step 5

Reaction 5: Ribulose-bisphosphate carboxylase
Inputs: D-ribulose-1,5-bisphosphate + CO2 + H2O
Outputs: 3PG + H+
Location: plastid stroma
Enzyme or catalyst: LOC18432099, ribulose-bisphosphate carboxylase activity (EC 4.1.1.39)
Where:
  3PG = 3-phosphonato-D-glycerate(3-)
Leads to: step 6

Reaction 6: 1,3-bisphospho-D-glycerate + ADP <=> 3-phosphoglycerate + ATP
Inputs: 3PG + ATP
Outputs: ADP + 1,3-Bisphospho-D-glycerate
Location: plastid stroma
Enzyme or catalyst: phosphoglycerate kinase, phosphoglycerate kinase activity (EC 2.7.2.3)
Where:
  1,3-Bisphospho-D-glycerate = 3-phosphonato-D-glyceroyl phosphate(4-)
  phosphoglycerate kinase = any of LOC18448088, LOC18448095
Follows, from another pathway: D-glyceraldehyde 3-phosphate + NAD+ + orthophosphate <=> 1,3-bisphospho-D-glycerate + NADH + H+ [cytosol]
Leads to: step 7

Reaction 7: Glyceraldehyde-3-phosphate dehydrogenase (NAD(P)) (phosphorylating)
Inputs: 1,3-Bisphospho-D-glycerate + NAD(P)H
Outputs: D-glyceraldehyde-3-phosphate + NAD(P)+ + Pi
Location: plastid stroma
Enzyme or catalyst: LOC18434583, glyceraldehyde-3-phosphate dehydrogenase (phosphorylating, [NAD(P)+] ) activity (EC 1.2.1.59)
Where:
  NAD(P)H = any of NADH, NADPH
  NAD(P)+ = any of NAD+, NADP+
Follows, from another pathway: 1,3-bisphospho-D-glycerate + ADP <=> 3-phosphoglycerate + ATP [cytosol]
Leads to: step 2, step 8, step 9, step 11

Reaction 8: D-glyceraldehyde 3-phosphate <=> dihydroxyacetone phosphate
Inputs: D-glyceraldehyde-3-phosphate
Outputs: DHAP
Location: plastid stroma
Enzyme or catalyst: Triosephosphate isomerase, triose-phosphate isomerase activity (EC 5.3.1.1)
Where:
  DHAP = glycerone phosphate(2-)
  Triosephosphate isomerase = any of TIM, TPI
Follows, from another pathway: Fructose 1,6-bisphosphate <=> dihydroxyacetone phosphate + glyceraldehyde 3-phosphate [cytosol]
Leads to: step 9

Reaction 9: Fructose 1,6-bisphosphate <=> dihydroxyacetone phosphate + glyceraldehyde 3-phosphate
Inputs: DHAP + D-glyceraldehyde-3-phosphate
Outputs: D-Fructose 1,6-bisphosphate
Location: plastid stroma
Enzyme or catalyst: fructose-bisphospate aldolase, fructose-bisphosphate aldolase activity (EC 4.1.2.13)
Where:
  D-Fructose 1,6-bisphosphate = beta-D-fructofuranose 1,6-bisphosphate(4-)
  fructose-bisphospate aldolase = any of LOC18424214, LOC18447524, LOC18441399
Follows, from another pathway: D-glyceraldehyde 3-phosphate + NAD+ + orthophosphate <=> 1,3-bisphospho-D-glycerate + NADH + H+ [cytosol]
Leads to: step 10

Reaction 10: Fructose-bisphosphatase
Inputs: D-Fructose 1,6-bisphosphate + H2O
Outputs: Fru(6)P + Pi
Location: plastid stroma
Enzyme or catalyst: fructose-1,6-bisphosphatase, fructose 1,6-bisphosphate 1-phosphatase activity (EC 3.1.3.11)
Where:
  Fru(6)P = D-fructofuranose 6-phosphate(2-)
  fructose-1,6-bisphosphatase = any of HCEF1, LOC18442644
Follows, from another pathway: Fructose 1,6-bisphosphate <=> dihydroxyacetone phosphate + glyceraldehyde 3-phosphate [cytosol]
Leads to: step 11

Reaction 11: Transketolase
Inputs: Fru(6)P + D-glyceraldehyde-3-phosphate
Outputs: D-xylulose-5-phosphate + D-erythrose-4-phosphate
Location: plastid stroma
Enzyme or catalyst: Homologues of transketolase (LOC_OS06G04270.1), transketolase activity (EC 2.2.1.1)
Leads to: step 12

Reaction 12: ribulose phosphate 3-epimerase
Inputs: D-xylulose-5-phosphate
Outputs: D-ribulose-5-phosphate
Location: plastid stroma
Enzyme or catalyst: ribulose-phosphate 3-epimerase, D-ribulose-phosphate 3-epimerase activity (EC 5.1.3.1)
Where:
  ribulose-phosphate 3-epimerase = any of LOC18438186, RPE
Leads to: step 4

Participating genes (21): HCEF1, LOC18423165, LOC18424214, LOC18427310, LOC18429622, LOC18432099, LOC18434583, LOC18434690, LOC18438186, LOC18441399, LOC18442644, LOC18443034, LOC18447524, LOC18448088, LOC18448095, PRK, RPE, RSW10, SBPASE, TIM, TPI

Pathway: Calvin cycle
Plant Reactome R-ATR-1119519; GO: reductive pentose-phosphate cycle (GO:0019253)

Parent pathway: Carbohydrate metabolism